Organism: Citrobacter amalonaticus Y19
Category: Metabolite Pathway / Metabolic
Propagated by homology from SMP0002066

Summary:
In gram-negative bacteria, cytoplasmic and periplasmic isozymes of superoxide dismutase (SOD) is their defense system against superoxide anion (O2-). In E.coli, there are several SOD isozymes which are manganese-cofactored (MnSOD), iron-cofactored (FeSOD) and copper, zinc-cofactored (CuZnSOD) in perplasm, and they can be generated by autooxidation of dihydromenaquinone in the cytoplasmic membrane. In E.coli, MnSOD and FeSOD have similar structure and kinetic, but CuZnSOD is monomeric. FeSOD is the only SOD in E.coli under anaerobic conditions. MnSOD is induced by environmental stress condition as well as aerobic growth. CuZnSOD is induced in stationary phase. SOD will catalyze the superoxide anion to form oxygen and H2O2. With increasing concentration of H2O2, catalase such as cryptic adenine deaminase is induced in E.coli to degrade H2O2 into water and oxygen.

Compounds and other labels in the diagram:
Hydrogen Ion; Hydrogen peroxide; Oxygen; Superoxide; Water

Reactions among these elements:
1. 2 Superoxide + 2 Hydrogen Ion => Oxygen + Hydrogen peroxide; catalyst: Superoxide dismutase [Cu-Zn]

Pathway: Superoxide Radicals Degradation (SMP0363904)